One subsystem of EMBL GEMs Alkalibacillus haloalkaliphilus C5, a genome-scale metabolic model of Alkalibacillus haloalkaliphilus C5: 85 reactions and 77 genes.
The model file names no subsystems; reactions are grouped by the subsystem or pathway that their identifiers have in BiGG, VMH, KEGG or MetaCyc, so a group may be only a fragment of its pathway.

1. Acyl-carrier protein synthase, EC 2.7.8.7
   Apoprotein + CoA -> Acyl carrier protein + H+ + Adenosine 3',5'-bisphosphate  (cytosol)
   Genes: WP_017187282.1

2. 4-amino-4-deoxychorismate synthase, EC 2.6.1.85
   Chorismate + L-Glutamine -> 4-amino-4-deoxychorismate + L-Glutamate  (cytosol)
   Genes: WP_050980477.1

3. 4-aminobenzoate synthase, EC 4.1.3.38
   4-amino-4-deoxychorismate -> 4-Aminobenzoate + H+ + Pyruvate  (cytosol)
   Genes: WP_050980477.1

4. 1-deoxy-D-xylulose 5-phosphate synthase, EC 2.2.1.7
   Glyceraldehyde 3-phosphate + H+ + Pyruvate -> CO2 + 1-deoxy-D-xylulose 5-phosphate  (cytosol)
   Genes: WP_017186563.1

5. 1-deoxy-D-xylulose reductoisomerase, EC 1.1.1.267
   1-deoxy-D-xylulose 5-phosphate + H+ + NADPH -> 2-C-methyl-D-erythritol 4-phosphate + NADP+  (cytosol)

6. 2-C-methyl-D-erythritol 4-phosphate cytidylyltransferase, EC 2.7.7.60
   2-C-methyl-D-erythritol 4-phosphate + CTP + H+ -> 4-(cytidine 5'-diphospho)-2-C-methyl-D-erythritol + Diphosphate  (cytosol)

7. 4-(cytidine 5'-diphospho)-2-C-methyl-D-erythritol kinase, EC 2.7.1.148
   4-(cytidine 5'-diphospho)-2-C-methyl-D-erythritol + ATP -> 2-phospho-4-(cytidine 5'-diphospho)-2-C-methyl-D-erythritol + ADP + H+  (cytosol)
   Genes: WP_017186528.1

8. 2-C-methyl-D-erythritol 2,4-cyclodiphosphate synthase, EC 4.6.1.12
   2-phospho-4-(cytidine 5'-diphospho)-2-C-methyl-D-erythritol -> 2-C-methyl-D-erythritol 2,4-cyclodiphosphate + CMP  (cytosol)
   Genes: WP_017186386.1

9. 2C-methyl-D-erythritol 2,4 cyclodiphosphate dehydratase
   2-C-methyl-D-erythritol 2,4-cyclodiphosphate + NADH -> 1-hydroxy-2-methyl-2-(E)-butenyl 4-diphosphate + H2O + NAD+  (cytosol)
   Genes: WP_017185822.1

10. 1-hydroxy-2-methyl-2-(E)-butenyl 4-diphosphate reductase (dmpp), EC 1.17.1.2
   H+ + 1-hydroxy-2-methyl-2-(E)-butenyl 4-diphosphate + NADH -> Dimethylallyl diphosphate + H2O + NAD+  (cytosol)
   Genes: WP_017185816.1 or WP_017186925.1

11. Dimethylallyltranstransferase, EC 2.5.1.1
   Dimethylallyl diphosphate + Isopentenyl diphosphate -> Geranyl diphosphate + Diphosphate  (cytosol)
   Genes: WP_050980509.1

12. Geranyltranstransferase, EC 2.5.1.10
   Geranyl diphosphate + Isopentenyl diphosphate -> Farnesyl diphosphate + Diphosphate  (cytosol)
   Genes: WP_050980509.1

13. Octaprenyl pyrophosphate synthase, EC 2.5.1.90
   Farnesyl diphosphate + 5 Isopentenyl diphosphate -> All-trans-Octaprenyl diphosphate + 5 Diphosphate  (cytosol)

14. 1,4-dihydroxy-2-naphthoate octaprenyltransferase
   1,4-Dihydroxy-2-naphthoate + All-trans-Octaprenyl diphosphate -> 2-Demethylmenaquinone 8 + CO2 + H+ + Diphosphate  (cytosol)

15. S-adenosylmethione:2-demethylmenaquinone methyltransferase
   2-Demethylmenaquinone 8 + S-Adenosyl-L-methionine -> S-Adenosyl-L-homocysteine + H+ + Menaquinone 8  (cytosol)
   Genes: WP_017187496.1

16. 1-hydroxy-2-methyl-2-(E)-butenyl 4-diphosphate reductase (ipdp), EC 1.17.1.2
   H+ + 1-hydroxy-2-methyl-2-(E)-butenyl 4-diphosphate + NADH -> H2O + Isopentenyl diphosphate + NAD+  (cytosol)
   Genes: WP_017185816.1 or WP_017186925.1

17. Thiazole phosphate synthesis
   ATP + L-Cysteine + 1-deoxy-D-xylulose 5-phosphate + L-Tyrosine -> 4-Methyl-5-(2-phosphoethyl)-thiazole + L-Alanine + AMP + CO2 + H+ + H2O + Diphosphate + 4-Hydroxy-benzyl alcohol  (cytosol)
   Genes: WP_017187746.1

18. Thiamine-phosphate diphosphorylase, EC 2.5.1.3
   2-Methyl-4-amino-5-hydroxymethylpyrimidine diphosphate + 4-Methyl-5-(2-phosphoethyl)-thiazole + H+ -> Diphosphate + Thiamin monophosphate  (cytosol)
   Genes: WP_017185104.1 or WP_017185108.1

19. Thiamine-phosphate kinase, EC 2.7.4.16
   ATP + Thiamin monophosphate -> ADP + Thiamine diphosphate  (cytosol)
   Genes: WP_083834325.1

20. Dihydrofolate synthase, EC 6.3.2.17
   ATP + Dihydropteroate + L-Glutamate -> ADP + 7,8-Dihydrofolate + H+ + Phosphate  (cytosol)
   Genes: WP_017185568.1

21. Dihydrofolate reductase, EC 1.5.1.3
   7,8-Dihydrofolate + H+ + NADPH <-> NADP+ + 5,6,7,8-Tetrahydrofolate  (cytosol)
   Genes: WP_017187152.1

22. Glutamyl-tRNA synthetase, EC 6.1.1.24
   ATP + L-Glutamate + TRNA (Glu) -> AMP + L-Glutamyl-tRNA(Glu) + Diphosphate  (cytosol)
   Genes: WP_017186385.1

23. Glutamyl-tRNA reductase, EC 1.2.1.70
   L-Glutamyl-tRNA(Glu) + H+ + NADPH -> L-Glutamate 1-semialdehyde + NADP+ + TRNA (Glu)  (cytosol)
   Genes: WP_017185652.1

24. Glutamate-1-semialdehyde aminotransferase, EC 5.4.3.8
   L-Glutamate 1-semialdehyde <-> 5-Amino-4-oxopentanoate  (cytosol)
   Genes: WP_017185647.1 or WP_017186496.1 or WP_017187454.1

25. Porphobilinogen synthase, EC 4.2.1.24
   2 5-Amino-4-oxopentanoate -> H+ + 2 H2O + Porphobilinogen  (cytosol)
   Genes: WP_017185648.1

26. Hydroxymethylbilane synthase, EC 4.3.1.8
   H2O + 4 Porphobilinogen -> Hydroxymethylbilane + 4 Ammonium  (cytosol)
   Genes: WP_017185650.1

27. Uroporphyrinogen-III synthase, EC 4.2.1.75
   Hydroxymethylbilane -> H2O + Uroporphyrinogen III  (cytosol)
   Genes: WP_017185649.1

28. Uroporphyrinogen decarboxylase (uroporphyrinogen III), EC 4.1.1.37
   4 H+ + Uroporphyrinogen III -> 4 CO2 + Coproporphyrinogen III  (cytosol)
   Genes: WP_017186999.1

29. Coproporphyrinogen oxidase (O2 required), EC 1.3.3.3
   Coproporphyrinogen III + 2 H+ + O2 -> 2 CO2 + 2 H2O + Protoporphyrinogen IX  (cytosol)
   Genes: WP_017186138.1

30. Protoporphyrinogen oxidase (aerobic), EC 1.3.3.4
   1.5 O2 + Protoporphyrinogen IX -> 3 H2O + Protoporphyrin  (cytosol)
   Genes: WP_017187001.1 or WP_029425212.1

31. Ferrochelatase, EC 4.99.1.1
   Fe2+ + Protoporphyrin -> 2 H+ + Protoheme  (cytosol)

32. 5-amino-6-(5-phosphoribosylamino)uracil reductase, EC 1.1.1.193
   5-Amino-6-(5'-phosphoribosylamino)uracil + H+ + NADPH -> 5-Amino-6-(5'-phosphoribitylamino)uracil + NADP+  (cytosol)
   Genes: WP_017187125.1

33. Pyrimidine phosphatase, EC 3.1.3.-
   5-Amino-6-(5'-phosphoribitylamino)uracil + H2O -> 4-(1-D-Ribitylamino)-5-aminouracil + Phosphate  (cytosol)

34. Riboflavin synthase, EC 2.5.1.78
   4-(1-D-Ribitylamino)-5-aminouracil + 3,4-dihydroxy-2-butanone 4-phosphate -> 6,7-Dimethyl-8-(1-D-ribityl)lumazine + 2 H2O + Phosphate  (cytosol)
   Genes: WP_017187128.1 or (WP_017187126.1 and WP_017187128.1)

35. Riboflavin synthase, EC 2.5.1.9
   2 6,7-Dimethyl-8-(1-D-ribityl)lumazine -> 4-(1-D-Ribitylamino)-5-aminouracil + Riboflavin  (cytosol)
   Genes: WP_017187128.1 or (WP_017187126.1 and WP_017187128.1)

36. Riboflavin kinase, EC 2.7.1.26
   ATP + Riboflavin -> ADP + FMN + H+  (cytosol)
   Genes: WP_017186077.1

37. FMN adenylyltransferase, EC 2.7.7.2
   ATP + FMN + H+ -> FAD + Diphosphate  (cytosol)
   Genes: WP_017186077.1

38. FMN reductase, EC 1.5.1.42
   FMN + H+ + NADH -> Reduced FMN + NAD+  (cytosol)
   Genes: WP_017187381.1

39. Aspartate 1-decarboxylase, EC 4.1.1.15
   L-Aspartate + H+ -> Beta-Alanine + CO2  (cytosol)
   Genes: WP_017186377.1

40. Pantothenate synthase, EC 6.3.2.1
   Beta-Alanine + ATP + (R)-Pantoate -> AMP + H+ + (R)-Pantothenate + Diphosphate  (cytosol)
   Genes: WP_017186378.1

41. Pantothenate kinase, EC 2.7.1.33
   ATP + (R)-Pantothenate -> D-4'-Phosphopantothenate + ADP + H+  (cytosol)
   Genes: WP_017185876.1 or WP_017187038.1

42. L-aspartate oxidase, EC 1.4.3.16
   L-Aspartate + O2 -> H+ + Hydrogen peroxide + Iminoaspartate  (cytosol)
   Genes: WP_017186576.1

43. Quinolinate synthase, EC 2.5.1.72
   Dihydroxyacetone phosphate + Iminoaspartate -> 2 H2O + Phosphate + Quinolinate  (cytosol)
   Genes: WP_017186574.1

44. Nicotinate-nucleotide diphosphorylase (carboxylating), EC 2.4.2.19
   2 H+ + 5-Phospho-alpha-D-ribose 1-diphosphate + Quinolinate -> CO2 + Nicotinate D-ribonucleotide + Diphosphate  (cytosol)
   Genes: WP_029425130.1

45. Biotin synthase, EC 2.8.1.6
   Dethiobiotin + 2 Sulfur <-> Biotin + Hydrogen sulfide  (cytosol)

46. 3,4-Dihydroxy-2-butanone-4-phosphate synthase, EC 4.1.99.12
   D-Ribulose 5-phosphate -> 3,4-dihydroxy-2-butanone 4-phosphate + Formate + H+  (cytosol)
   Genes: WP_017187127.1 or WP_017187732.1

47. Glutathione oxidoreductase, EC 1.8.1.7
   Oxidized glutathione + H+ + NADPH <-> 2 Reduced glutathione + NADP+  (cytosol)

48. GTP cyclohydrolase I, EC 3.5.4.16
   GTP + H2O -> 2-Amino-4-hydroxy-6-(erythro-1,2,3-trihydroxypropyl)dihydropteridine triphosphate + Formate + H+  (cytosol)
   Genes: WP_017185721.1 or WP_017186222.1

49. Dihydroneopterin triphosphate pyrophosphatase, EC 3.6.1.67
   2-Amino-4-hydroxy-6-(erythro-1,2,3-trihydroxypropyl)dihydropteridine triphosphate + H2O -> Dihydroneopterin monophosphate + H+ + Diphosphate  (cytosol)
   Genes: WP_017184944.1 or WP_017185110.1 or WP_017187399.1 or WP_017187437.1 or WP_017187523.1 or WP_050980480.1

50. Dihydroneopterin monophosphate dephosphorylase, EC 3.6.1.-
   Dihydroneopterin monophosphate + H2O -> Dihydroneopterin + Phosphate  (cytosol)
   Genes: WP_017184944.1 or WP_017185393.1 or WP_017186239.1 or WP_017187523.1

51. GTP diphosphokinase, EC 2.7.6.5
   ATP + GTP -> AMP + Guanosine 3'-diphosphate 5'-triphosphate + H+  (cytosol)
   Genes: WP_083834207.1

52. Guanosine 3'-diphosphate 5'-triphosphate 3'-diphosphatase, EC 3.1.7.2
   Guanosine 3'-diphosphate 5'-triphosphate + H2O -> GTP + Diphosphate  (cytosol)

53. Hydroxymethylpyrimidine kinase (ATP), EC 2.7.1.49
   4-Amino-5-hydroxymethyl-2-methylpyrimidine + ATP -> 4-Amino-2-methyl-5-phosphomethylpyrimidine + ADP + H+  (cytosol)
   Genes: WP_017185107.1 or WP_017185574.1

54. Phosphomethylpyrimidine kinase, EC 2.7.4.7
   4-Amino-2-methyl-5-phosphomethylpyrimidine + ATP -> 2-Methyl-4-amino-5-hydroxymethylpyrimidine diphosphate + ADP  (cytosol)
   Genes: WP_017185107.1 or WP_017185574.1

55. Isochorismate synthase, EC 5.4.4.2
   Chorismate <-> Isochorismate  (cytosol)
   Genes: WP_017187026.1

56. Lipoyl(octanoyl) transferase
   H+ + Octanoyl-ACP (n-C8:0ACP) -> Acyl carrier protein + Octanoate (protein bound)  (cytosol)

57. Lipoate synthase
   [4Fe-4S] iron-sulfur cluster + 2 S-Adenosyl-L-methionine + H+ + NAD+ + Octanoate (protein bound) -> [2Fe-2S] iron-sulfur cluster + 2 5'-Deoxyadenosine + 2 Fe2+ + Lipoate (protein bound) + 2 L-Methionine + NADH  (cytosol)
   Genes: WP_040403235.1

58. Biotin synthase
   [2Fe-2S] iron-sulfur cluster + S-Adenosyl-L-methionine + Dethiobiotin -> [2Fe-1S] desulfurated iron-sulfur cluster + Biotin + 5'-Deoxyadenosine + H+ + L-Methionine  (cytosol)

59. ISC [2Fe-2S] regeneration
   [2Fe-1S] desulfurated iron-sulfur cluster + IscS with bound sulfur + IscU scaffold protein -> 4 H+ + IscS sulfur acceptor protein + IscU with bound [2Fe-2S] cluster  (cytosol)
   Genes: (WP_017185175.1 and WP_017185316.1) or (WP_017185316.1 and WP_017186767.1)

60. ISC Cysteine desulfuration
   L-Cysteine + IscS sulfur acceptor protein -> L-Alanine + IscS with bound sulfur  (cytosol)
   Genes: WP_017185316.1

61. ISC [2Fe-2S] Synthesis II
   FADH2 + 2 Fe2+ + 2 IscS with bound sulfur + IscU with bound [2Fe-2S] cluster -> FAD + 6 H+ + 2 IscS sulfur acceptor protein + IscU with two bound [2Fe-2S] clusters  (cytosol)
   Genes: WP_017185316.1 and WP_017186767.1

62. ISC [4Fe-4S] Reduction
   FADH2 + 2 H+ + IscU with two bound [2Fe-2S] clusters -> FAD + IscU with bound [4Fe-4S] cluster  (cytosol)
   Genes: WP_017185175.1 or (WP_017185316.1 and WP_017186767.1)

63. ISC [4Fe-4S] Transfer
   4 H+ + IscU with bound [4Fe-4S] cluster -> [4Fe-4S] iron-sulfur cluster + IscU scaffold protein  (cytosol)
   Genes: WP_017185316.1 and WP_017186767.1

64. ISC [2Fe-2S] Transfer
   4 H+ + IscU with bound [2Fe-2S] cluster -> [2Fe-2S] iron-sulfur cluster + IscU scaffold protein  (cytosol)
   Genes: WP_017185316.1 and WP_017186767.1

65. 5'-deoxyadenosine nuclosidase
   5'-Deoxyadenosine + H2O -> 5'-deoxyribose + Adenine  (cytosol)

66. 3-methyl-2-oxobutanoate hydroxymethyltransferase, EC 2.1.2.11
   3-Methyl-2-oxobutanoate + H2O + 5,10-Methylenetetrahydrofolate -> 2-Dehydropantoate + 5,6,7,8-Tetrahydrofolate  (cytosol)
   Genes: WP_017186379.1

67. 2-dehydropantoate 2-reductase, EC 1.1.1.169
   2-Dehydropantoate + H+ + NADPH -> NADP+ + (R)-Pantoate  (cytosol)
   Genes: WP_017187660.1

68. NAD diphosphatase, EC 3.6.1.9
   H2O + NAD+ -> AMP + 2 H+ + NMN  (cytosol)
   Genes: WP_017186683.1

69. Nicotinamide-nucleotide adenylyltransferase, EC 2.7.7.18
   ATP + H+ + NMN -> NAD+ + Diphosphate  (cytosol)
   Genes: WP_017187321.1

70. NAD kinase, EC 2.7.1.23
   ATP + NAD+ -> ADP + H+ + NADP+  (cytosol)
   Genes: WP_017184994.1

71. NAD nucleosidase, EC 3.5.1.-
   H2O + NAD+ -> ADPribose + H+ + Nicotinamide  (cytosol)

72. Nicotinamidase, EC 3.5.1.19
   H2O + Nicotinamide -> Nicotinate + Ammonium  (cytosol)
   Genes: WP_017186254.1 or WP_017187752.1

73. NAD synthase (nh3), EC 6.3.1.5
   ATP + Deamino-NAD+ + Ammonium -> AMP + H+ + NAD+ + Diphosphate  (cytosol)
   Genes: WP_017185550.1

74. Phosphopantothenoylcysteine decarboxylase, EC 4.1.1.36
   N-((R)-4-Phosphopantothenoyl)-L-cysteine + H+ -> CO2 + Pantetheine 4'-phosphate  (cytosol)
   Genes: WP_017186425.1

75. Pantetheine-phosphate adenylyltransferase, EC 2.7.7.3
   ATP + H+ + Pantetheine 4'-phosphate -> Dephospho-CoA + Diphosphate  (cytosol)
   Genes: WP_017186898.1

76. Dephospho-CoA kinase, EC 2.7.1.24
   ATP + Dephospho-CoA -> ADP + CoA + H+  (cytosol)
   Genes: WP_017187428.1

77. O-succinylbenzoate-CoA synthase, EC 4.2.1.113
   2-Succinyl-6-hydroxy-2,4-cyclohexadiene-1-carboxylate -> H2O + O-Succinylbenzoate  (cytosol)
   Genes: WP_017187434.1

78. O-succinylbenzoate-CoA ligase, EC 6.2.1.26
   ATP + CoA + O-Succinylbenzoate -> AMP + Diphosphate + O-Succinylbenzoyl-CoA  (cytosol)
   Genes: WP_017187433.1

79. Naphthoate synthase, EC 4.1.3.36
   O-Succinylbenzoyl-CoA -> CoA + 1,4-Dihydroxy-2-naphthoate  (cytosol)
   Genes: WP_017187432.1

80. Hypothetical enyme, EC 3.1.3.74
   H2O + Pyridoxamine 5'-phosphate -> Phosphate + Pyridoxamine  (cytosol)
   Genes: WP_017186764.1

81. Pyridoxamine kinase, EC 2.7.1.35
   ATP + Pyridoxamine -> ADP + H+ + Pyridoxamine 5'-phosphate  (cytosol)

82. Pyridoxine 5-phosphate phosphatase, EC 3.1.3.74
   H2O + Pyridoxine 5'-phosphate -> Phosphate + Pyridoxine  (cytosol)
   Genes: WP_017185437.1 or WP_017186764.1

83. Pyridoxine kinase, EC 2.7.1.35
   ATP + Pyridoxine -> ADP + H+ + Pyridoxine 5'-phosphate  (cytosol)

84. Pyridoxal kinase, EC 2.7.1.35
   ATP + Pyridoxal -> ADP + H+ + Pyridoxal 5'-phosphate  (cytosol)

85. Pyridoxal 5-phosphate phosphatase, EC 3.1.3.74
   H2O + Pyridoxal 5'-phosphate -> Phosphate + Pyridoxal  (cytosol)
   Genes: WP_017185114.1 or WP_017185437.1 or WP_017186764.1

Genes: WP_017187282.1, WP_050980477.1, WP_017187496.1, WP_017187125.1, WP_017186377.1, WP_017186576.1, WP_017186528.1, WP_017186138.1, WP_017187127.1, WP_017187732.1, WP_017187152.1, WP_017185568.1, WP_050980509.1, WP_017185816.1, WP_017186925.1, WP_017184944.1, WP_017185393.1, WP_017186239.1, WP_017187523.1, WP_017185110.1, WP_017187399.1, WP_017187437.1, WP_050980480.1, WP_017187428.1, WP_017187660.1, WP_017186563.1, WP_017186077.1, WP_017187381.1, WP_017185647.1, WP_017186496.1, WP_017187454.1, WP_017185652.1, WP_017186385.1, WP_017185721.1, WP_017186222.1, WP_083834207.1, WP_017185650.1, WP_017185107.1, WP_017185574.1, WP_017186764.1, WP_017185175.1, WP_017185316.1, WP_017186767.1, WP_017187026.1, WP_040403235.1, WP_017185822.1, WP_017186386.1, WP_017186379.1, WP_017186683.1, WP_017184994.1, WP_017185550.1, WP_017187321.1, WP_017186254.1, WP_017187752.1, WP_029425130.1, WP_017187432.1, WP_017186378.1, WP_017185437.1, WP_017185876.1, WP_017187038.1, WP_017185648.1, WP_017186425.1, WP_017187001.1, WP_029425212.1, WP_017186898.1, WP_017185114.1, WP_017186574.1, WP_017187128.1, WP_017187126.1, WP_017187433.1, WP_017187434.1, WP_017187746.1, WP_083834325.1, WP_017185104.1, WP_017185108.1, WP_017185649.1, WP_017186999.1

Subsystem: Cofactor and Prosthetic Group Biosynthesis